Organism: Kinneretia aquatilis. Proteins placed by automatic annotation (unreviewed entries).

Other members. Genes: fahA (C1O66_08350, A0A2N8KVQ7)

Pathway: L-phenylalanine degradation (amino-acid degradation) in Kinneretia aquatilis.
